Organism: Geoglobus acetivorans SBH6, genome GCA_000789255.1 (Euryarchaeota); 4 of 9 orthologous groups of one pathway present.

- SecY, Preprotein translocase subunit SecY (COG0201): GACE_2244 (AIY91265.1, 461 aa)
- Srp, Signal recognition particle GTPase Srp/Ffh (COG0541): GACE_0322 (AIY89379.1, 432 aa)
- FtsY, Signal recognition particle GTPase FtsY (COG0552): GACE_1562 (AIY90597.1, 338 aa)
- Oxa1, Archaeal membrane insertase Oxa1/YidC (COG1422): GACE_2245 (AIY91266.1, 193 aa)
Not found in this genome: SecA (COG0653), SecB (COG1952), SecE (COG0690), SecG (COG1314), YidC (COG0706)

Pathway or system: Sec pathway.
